Spinocerebellar ataxia - Lynx rufus (bobcat)
KEGG pathway lruf05017
Organism: Lynx rufus (bobcat) (Eukaryotes > Animals > Mammals > Carnivora)
Projected from a reference pathway through KEGG orthologs, so not all of it need apply to this organism.
Class: Human Diseases > Neurodegenerative disease

Interactions and regulation (reference wiring, genes placed by orthology):
Key: -> activation, -| inhibition, => induced expression, =| repressed expression, --- binding, -+- dissociation, ..> indirect effect, -/- lost interaction, ... state change.
L-Glutamate -> GRM1; GRIA1/GRIA2/GRIA3
GRM1 -> 124528694 [GNAQ]
124528694 [GNAQ] -> PLCB4 group (PLCB4, PLCB1, PLCB3, PLCB2)
PLCB4 group -> Diacylglycerol; D-myo-Inositol 1,4,5-trisphosphate
D-myo-Inositol 1,4,5-trisphosphate -> ITPR1/ITPR2/ITPR3
Diacylglycerol -> PRKCA/PRKCB/PRKCG
PRKCA/PRKCB/PRKCG -/- TRPC3
Calcium cation -> RYR1
ATXN3 -> ITPR1/ITPR2/ITPR3
PDYN -> GRIN1 group (GRIN1, GRIN2A, GRIN2B, GRIN2C, GRIN2D, GRIN3A, GRIN3B)
OMA1 -> OPA1
PRKCA/PRKCB/PRKCG -| TRPC3
SPTBN2 -| GRM1
ATXN3 -| the complex of PSMA6 group (PSMA6, PSMA2, PSMA4, PSMA5, PSMA1, PSMA3, PSMB6, PSMB7, PSMB3, PSMB2, PSMB1, PSMB4) + PSMC1 group (PSMC1, PSMC4, PSMC6, PSMC3, PSMC5, PSMD2, PSMD1, PSMD3, PSMD9, PSMD12, PSMD11, PSMD6, PSMD7, PSMD13, PSMD4, PSMD14, PSMD8, ADRM1, 124529145 [SHFM1]) (indirect effect)
the complex of ERN1 + TRAF2 -> MAP3K5
MAP3K5 -> MAPK8/MAPK9/MAPK10
the complex of KAT5 + RORA -/- ITPR1; ATP2A3/ATP2A1/ATP2A2; TRPC3; SLC1A6; GRM1
MTOR -| ULK1/ULK2 (phosphorylation)
PIK3C3 -> 1-Phosphatidyl-1D-myo-inositol 3-phosphate
1-Phosphatidyl-1D-myo-inositol 3-phosphate -> WIPI2
RELN -> VLDLR
VLDLR --- DAB1
DAB1 -> PIK3CD group (PIK3CD, PIK3CB, PIK3CA, PIK3R3, PIK3R1, PIK3R2)
PIK3CD group -> AKT3/AKT2/AKT1

Genes:
PIK3C3 (124517564): phosphatidylinositol 3-kinase [K00914; EC 2.7.1.137]
PIK3CD (124514827): phosphatidylinositol-4,5-bisphosphate 3-kinase catalytic subunit alpha/beta/delta [K00922; EC 2.7.1.153]
PIK3CB (124525968): phosphatidylinositol-4,5-bisphosphate 3-kinase catalytic subunit alpha/beta/delta [K00922; EC 2.7.1.153]
PIK3CA (124527077): phosphatidylinositol-4,5-bisphosphate 3-kinase catalytic subunit alpha/beta/delta [K00922; EC 2.7.1.153]
PIK3R3 (124514527): phosphoinositide-3-kinase regulatory subunit alpha/beta/delta [K02649]
PIK3R1 (124517840): phosphoinositide-3-kinase regulatory subunit alpha/beta/delta [K02649]
PIK3R2 (124523730): phosphoinositide-3-kinase regulatory subunit alpha/beta/delta [K02649]
PRKCA (124513500): protein kinase C alpha type isoform X1 [K02677; EC 2.7.11.13]
PSMA1 (124505725): 20S proteasome subunit alpha 6 [K02725; EC 3.4.25.1]
PSMA2 (124524454): 20S proteasome subunit alpha 2 [K02726; EC 3.4.25.1]
PSMA3 (124512153): 20S proteasome subunit alpha 7 [K02727; EC 3.4.25.1]
PSMA4 (124527857): 20S proteasome subunit alpha 3 [K02728; EC 3.4.25.1]
PSMA5 (124515503): 20S proteasome subunit alpha 5 [K02729; EC 3.4.25.1]
PSMA6 (124508911): 20S proteasome subunit alpha 1 [K02730; EC 3.4.25.1]
PSMB1 (124527834): 20S proteasome subunit beta 6 [K02732; EC 3.4.25.1]
PSMB2 (124516262): 20S proteasome subunit beta 4 [K02734; EC 3.4.25.1]
PSMB3 (124513305): 20S proteasome subunit beta 3 [K02735; EC 3.4.25.1]
PSMB4 (124515047): 20S proteasome subunit beta 7 [K02736; EC 3.4.25.1]
PSMB6 (124519525): 20S proteasome subunit beta 1 [K02738; EC 3.4.25.1]
PSMB7 (124504022): 20S proteasome subunit beta 2 [K02739; EC 3.4.25.1]
PSMD2 (124526391): 26S proteasome regulatory subunit N1 [K03028]
PSMD4 (124515944): 26S proteasome regulatory subunit N10 [K03029]
PSMD14 (124515408): 26S proteasome regulatory subunit N11 [K03030]
PSMD8 (124511164): 26S proteasome regulatory subunit N12 [K03031]
PSMD1 (124515227): 26S proteasome regulatory subunit N2 [K03032]
PSMD3 (124513335): 26S proteasome regulatory subunit N3 [K03033]
PSMD12 (124513504): 26S proteasome regulatory subunit N5 [K03035]
PSMD11 (124513068): 26S proteasome regulatory subunit N6 [K03036]
PSMD6 (124523117): 26S proteasome regulatory subunit N7 [K03037]
PSMD7 (124511450): 26S proteasome regulatory subunit N8 [K03038]
PSMD13 (124527538): 26S proteasome regulatory subunit N9 [K03039]
PSMC1 (124512580): 26S proteasome regulatory subunit T2 [K03062]
PSMC4 (124511123): 26S proteasome regulatory subunit T3 [K03063]
PSMC6 (124512188): 26S proteasome regulatory subunit T4 [K03064]
PSMC3 (124505730): 26S proteasome regulatory subunit T5 [K03065]
PSMC5 (124513540): 26S proteasome regulatory subunit T6 [K03066]
GTF2B (124516630): transcription initiation factor TFIIB [K03124]
TRAF2 (124522349): TNF receptor-associated factor 2 [K03173; EC 2.3.2.27]
CACNA1A (124523140): voltage-dependent calcium channel P/Q type alpha-1A [K04344]
MAP3K5 (124528854): mitogen-activated protein kinase kinase kinase 5 isoform X1 [K04426; EC 2.7.11.25]
MAPK8 (124506951): mitogen-activated protein kinase 8 isoform X1 [K04440; EC 2.7.11.24]
MAPK9 (124514653): mitogen-activated protein kinase 9 isoform X1 [K04440; EC 2.7.11.24]
MAPK10 (124520648): mitogen-activated protein kinase 10 isoform X1 [K04440; EC 2.7.11.24]
AKT3 (124510270): RAC-gamma serine/threonine-protein kinase isoform X1 [K04456; EC 2.7.11.1]
AKT2 (124511119): RAC-beta serine/threonine-protein kinase [K04456; EC 2.7.11.1]
AKT1 (124512474): RAC-alpha serine/threonine-protein kinase [K04456; EC 2.7.11.1]
GRM1 (124528740): metabotropic glutamate receptor 1 [K04603]
124528694: guanine nucleotide-binding protein G(q) subunit alpha [K04634]
SP1 (124502539): transcription factor Sp1 isoform X1 [K04684]
KCNC3 (124510880): potassium voltage-gated channel Shaw-related subfamily C member 3 [K04889]
KCND3 (124515546): potassium voltage-gated channel Shal-related subfamily D member 3 [K04893]
ITPR1 (124522957): inositol 1,4,5-triphosphate receptor type 1 [K04958]
ITPR2 (124501326): inositol 1,4,5-triphosphate receptor type 2 [K04959]
ITPR3 (124528059): inositol 1,4,5-triphosphate receptor type 3 [K04960]
RYR1 (124511751): ryanodine receptor 1 [K04961]
TRPC3 (124520921): short transient receptor potential channel 3 isoform X1 [K04966]
GRIA1 (124507151): glutamate receptor 1 isoform X1 [K05197]
GRIA2 (124520524): glutamate receptor 2 isoform X1 [K05198]
GRIA3 (124513900): glutamate receptor 3 [K05199]
GRIN1 (124522398): glutamate receptor ionotropic, NMDA 1 [K05208]
GRIN2A (124517962): glutamate receptor ionotropic, NMDA 2A [K05209]
GRIN2B (124502547): glutamate receptor ionotropic, NMDA 2B [K05210]
GRIN2C (124513155): glutamate receptor ionotropic, NMDA 2C [K05211]
GRIN2D (124510950): glutamate receptor ionotropic, NMDA 2D [K05212]
GRIN3A (124502492): glutamate receptor ionotropic, NMDA 3A [K05213]
GRIN3B (124527681): glutamate receptor ionotropic, NMDA 3B [K05214]
SLC1A6 (124523932): solute carrier family 1 (high affinity glutamate/aspartate transporter), member 6 [K05617]
ATP2A3 (124512936): P-type Ca2+ transporter type 2A [K05853; EC 7.2.2.10]
ATP2A1 (124517693): P-type Ca2+ transporter type 2A [K05853; EC 7.2.2.10]
ATP2A2 (124518303): P-type Ca2+ transporter type 2A [K05853; EC 7.2.2.10]
PLCB4 (124503791): phosphatidylinositol phospholipase C, beta [K05858; EC 3.1.4.11]
PLCB1 (124503878): phosphatidylinositol phospholipase C, beta [K05858; EC 3.1.4.11]
PLCB3 (124505119): phosphatidylinositol phospholipase C, beta [K05858; EC 3.1.4.11]
PLCB2 (124508712): phosphatidylinositol phospholipase C, beta [K05858; EC 3.1.4.11]
124505439: voltage-dependent anion channel protein 1 [K05862]
VDAC1 (124515603): voltage-dependent anion channel protein 1 [K05862]
SLC25A6 (124509313): solute carrier family 25 (mitochondrial adenine nucleotide translocator), member 4/5/6/31 [K05863]
SLC25A5 (124513873): solute carrier family 25 (mitochondrial adenine nucleotide translocator), member 4/5/6/31 [K05863]
124517976: solute carrier family 25 (mitochondrial adenine nucleotide translocator), member 4/5/6/31 [K05863]
SLC25A4 (124520964): solute carrier family 25 (mitochondrial adenine nucleotide translocator), member 4/5/6/31 [K05863]
SLC25A31 (124520991): solute carrier family 25 (mitochondrial adenine nucleotide translocator), member 4/5/6/31 [K05863]
RELN (124524622): reelin [K06249; EC 3.4.21.-]
ADRM1 (124503808): 26S proteasome regulatory subunit N13 [K06691]
PSMD9 (124518396): 26S proteasome regulatory subunit N4 [K06693]
MTOR (124514798): serine/threonine-protein kinase mTOR [K07203; EC 2.7.11.1]
NFYA (124529317): nuclear transcription factor Y, alpha [K08064]
ULK2 (124519653): serine/threonine-protein kinase ULK2 isoform X1 [K08269; EC 2.7.11.1]
ATG13 (124504650): autophagy-related protein 13 [K08331]
PIK3R4 (124526108): phosphoinositide 3-kinase regulatory subunit 4 [K08333; EC 2.7.11.1]
RORA (124508537): RAR-related orphan receptor alpha [K08532]
124501505: cytochrome c [K08738]
124502126: cytochrome c [K08738]
124514186: cytochrome c [K08738]
124524650: cytochrome c [K08738]
124526642: cytochrome c [K08738]
124526919: cytochrome c [K08738]
ERN1 (124513530): serine/threonine-protein kinase/endoribonuclease IRE1 [K08852; EC 2.7.11.1, 3.1.26.-]
AFG3L2 (124519835): AFG3 family protein [K08956; EC 3.4.24.-]
XBP1 (124518371): LOW QUALITY PROTEIN: uncharacterized protein LOC124518371 [K09027]
MYOD1 (124504724): myogenic factor 3 [K09064]
PPIF (124506936): peptidyl-prolyl isomerase F (cyclophilin D) [K09565; EC 5.2.1.8]
124529145: 26S proteasome complex subunit SEM1-like [K10881]
KAT5 (124505247): histone acetyltransferase KAT5 isoform X1 [K11304; EC 2.3.1.48]
ATXN3 (124512567): ataxin-3 isoform X1 [K11863; EC 3.4.22.-]
NOP56 (124503536): nucleolar protein 56 [K14564]
VDAC2 (124506927): voltage-dependent anion channel protein 2 [K15040]
VDAC3 (124520533): voltage-dependent anion channel protein 3 [K15041]
PDYN (124503154): proenkephalin-B-like [K15840]
OPA1 (124525914): optic atrophy protein 1 [K17079; EC 3.6.5.5]
RB1CC1 (124507640): RB1-inducible coiled-coil protein 1 [K17589]
TWNK (124507071): twinkle mtDNA helicase [K17680; EC 5.6.2.3]
ATG14 (124512167): beclin 1-associated autophagy-related key regulator [K17889]
WIPI2 (124519163): WD repeat domain phosphoinositide-interacting protein 2 isoform X1 [K17908]
AMBRA1 (124506277): activating molecule in BECN1-regulated autophagy protein 1 [K17985]
ATXN10 (124501238): ataxin-10 [K19323]
BEAN1 (124510754): protein BEAN1 [K19324]
PRKCB (124517730): protein kinase C beta type isoform X1 [K19662; EC 2.7.11.13]
PRKCG (124527789): protein kinase C gamma type [K19663; EC 2.7.11.13]
ATG101 (124502028): autophagy-related protein 101 [K19730]
VLDLR (124524948): very low-density lipoprotein receptor [K20053]
DAB1 (124515978): disabled homolog 1 [K20054]
CIC (124511085): capicua transcriptional repressor [K20225]
MCU (124506896): calcium uniporter protein, mitochondrial [K20858]
NRBF2 (124506842): nuclear receptor-binding factor 2 [K21246]
ULK1 (124527799): serine/threonine-protein kinase ULK1 isoform X1 [K21357; EC 2.7.11.1]
OMA1 (124515389): metalloendopeptidase OMA1, mitochondrial [K23010; EC 3.4.24.-]
FGF14 (124515796): fibroblast growth factor 14 [K23920]
SPTBN2 (124505590): LOW QUALITY PROTEIN: spectrin beta chain, non-erythrocytic 2-like [K23932]
